NAD Metabolism in Salinicoccus carnicancri Crm
Subsystem of EMBL GEMs Salinicoccus carnicancri Crm, a genome-scale metabolic model of Salinicoccus carnicancri Crm. It holds 4 reactions and 2 genes.
The model file names no subsystems; reactions are grouped by the subsystem or pathway that their identifiers have in BiGG, VMH, KEGG or MetaCyc, so a group may be only a fragment of its pathway.

1. Nicotinamide ribonucleotide phosphohydrolase, EC 3.1.3.5
   H2O + NMN => Phosphate + N Ribosylnicotinamide C11H15N2O5  (cytosol)
   Genes: WP_017547961.1

2. Purine nucleoside phosphorylase, EC 2.4.2.1
   Phosphate + N Ribosylnicotinamide C11H15N2O5 <=> H+ + Nicotinamide + Alpha-D-Ribose 1-phosphate  (cytosol)
   Genes: WP_017548978.1

3. Nucleotide phosphatase, EC 2.4.2.1
   H+ + Nicotinate + Alpha-D-Ribose 1-phosphate => Phosphate + Nicotinate D-ribonucleoside  (cytosol)

4. Nicotinate D-ribonucleotide synthase (ATP), EC 2.7.1.173
   ATP + Nicotinate D-ribonucleoside => ADP + H+ + Nicotinate D-ribonucleotide  (cytosol)

Genes: WP_017547961.1, WP_017548978.1